Protoporphyrin-IX biosynthesis in Penicillium camemberti FM 013

Class: Porphyrin-containing compound metabolism. Proteins placed by automatic annotation (unreviewed entries).

Sub-pathway: 5-aminolevulinate from glycine
Step 1 of 1: 5-aminolevulinate synthase (EC 2.3.1.37). Genes: PCAMFM013_S018g000196 (A0A0G4PK20)
  succinyl-CoA + glycine + H(+) = 5-aminolevulinate + CO2 + CoA [RHEA:12921]

Sub-pathway: coproporphyrinogen-III from 5-aminolevulinate
Step 1 of 4: porphobilinogen synthase (EC 4.2.1.24). Genes: PCAMFM013_S003g000738 (A0A0G4P0V5)
  2 5-aminolevulinate = porphobilinogen + 2 H2O + H(+) [RHEA:24064]
Step 2 of 4: hydroxymethylbilane synthase (EC 2.5.1.61). Genes: PCAMFM013_S016g000165 (A0A0G4PHV7)
  4 porphobilinogen + H2O = hydroxymethylbilane + 4 NH4(+) [RHEA:13185]
Step 4 of 4: uroporphyrinogen decarboxylase (EC 4.1.1.37). Genes: PCAMFM013_S009g000277 (A0A0G4PAJ5)
  uroporphyrinogen III + 4 H(+) = coproporphyrinogen III + 4 CO2 [RHEA:19865]
  uroporphyrinogen I + 4 H(+) = coproporphyrinogen I + 4 CO2 [RHEA:31239]

Sub-pathway: protoporphyrin-IX from protoporphyrinogen-IX
Step 1 of 1: protoporphyrinogen oxidase (EC 1.3.3.4). Genes: PCAMFM013_S032g000027 (A0A0G4PS95)
  protoporphyrinogen IX + 3 O2 = protoporphyrin IX + 3 H2O2 [RHEA:25576]

Not placed at a step:
Other members. Genes: PCAMFM013_S005g000472 (A0A0G4P4T0), PCAMFM013_S007g000034 (A0A0G4P6T4)
